MapMan bin: RNA processing > RNA modification > tRNA maturation > tRNA methylation
Species: Arabidopsis thaliana
Database: MapMan bin assignment (MapMan store resource 532)
Identifier: 16.2.4.12
Parent bin: RNA processing > RNA modification > tRNA maturation
Child terms with annotated genes: RNA processing > RNA modification > tRNA maturation > tRNA methylation > TRM6-TRM61 tRNA adenine-methyltransferase complex (2); RNA processing > RNA modification > tRNA maturation > tRNA methylation > tRNA guanine-methyltransferase (TRM5) (2); RNA processing > RNA modification > tRNA maturation > tRNA methylation > tRNA guanine-methyltransferase (TRM10) (1); RNA processing > RNA modification > tRNA maturation > tRNA methylation > tRNA adenine-methyltransferase (TRM13) (1); RNA processing > RNA modification > tRNA maturation > tRNA methylation > tRNA cytidine-methyltransferase (TRM140) (1); RNA processing > RNA modification > tRNA maturation > tRNA methylation > TRM7-TRM732/TRM734 tRNA cytidine/guanine-methyltransferase complex (3); RNA processing > RNA modification > tRNA maturation > tRNA methylation > TRM8-TRM82 tRNA guanine-methyltransferase complex (2); RNA processing > RNA modification > tRNA maturation > tRNA methylation > TRM9-TRM112 tRNA uridine-methyltransferase complex (3); RNA processing > RNA modification > tRNA maturation > tRNA methylation > TRM11-TRM112 tRNA guanine-methyltransferase complex (3); RNA processing > RNA modification > tRNA maturation > tRNA methylation > tRNA guanine-methyltransferase (TRM1) (3); RNA processing > RNA modification > tRNA maturation > tRNA methylation > tRNA uridine-methyltransferase (TRM2) (2); RNA processing > RNA modification > tRNA maturation > tRNA methylation > tRNA guanine-methyltransferase (TRM3) (1); RNA processing > RNA modification > tRNA maturation > tRNA methylation > tRNA cytidine-methyltransferase (TRM4) (2)

RNA processing > RNA modification > tRNA maturation > tRNA methylation > TRM6-TRM61 tRNA adenine-methyltransferase complex (2):
AT2G45730 AT5G14600

RNA processing > RNA modification > tRNA maturation > tRNA methylation > tRNA guanine-methyltransferase (TRM5) (2):
AT3G56120 AT4G27340

RNA processing > RNA modification > tRNA maturation > tRNA methylation > tRNA guanine-methyltransferase (TRM10) (1):
- TRM10

RNA processing > RNA modification > tRNA maturation > tRNA methylation > tRNA adenine-methyltransferase (TRM13) (1):
AT4G01880

RNA processing > RNA modification > tRNA maturation > tRNA methylation > tRNA cytidine-methyltransferase (TRM140) (1):
- AT2G26200 (S-adenosyl-L-methionine-dependent methyltransferases superfamily protein)

RNA processing > RNA modification > tRNA maturation > tRNA methylation > TRM7-TRM732/TRM734 tRNA cytidine/guanine-methyltransferase complex (3):
- AT3G55160 (thyroid adenoma-associated-like protein)
- AT5G01230 (S-adenosyl-L-methionine-dependent methyltransferases superfamily protein)
- AT4G01860 (Transducin family protein / WD-40 repeat family protein)

RNA processing > RNA modification > tRNA maturation > tRNA methylation > TRM8-TRM82 tRNA guanine-methyltransferase complex (2):
- AT5G24840 (tRNA (guanine-N-7) methyltransferase)
- TRM82 (Transducin/WD40 repeat-like superfamily protein)

RNA processing > RNA modification > tRNA maturation > tRNA methylation > TRM9-TRM112 tRNA uridine-methyltransferase complex (3):
AT1G36310, AT1G22270, AT1G78190

RNA processing > RNA modification > tRNA maturation > tRNA methylation > TRM11-TRM112 tRNA guanine-methyltransferase complex (3):
AT1G78190, TRM11, AT1G22270

RNA processing > RNA modification > tRNA maturation > tRNA methylation > tRNA guanine-methyltransferase (TRM1) (3):
AT3G02320, AT3G56330, AT5G15810

RNA processing > RNA modification > tRNA maturation > tRNA methylation > tRNA uridine-methyltransferase (TRM2) (2):
- AT2G28450 (zinc finger (CCCH-type) family protein)
- AT3G21300 (RNA methyltransferase family protein)

RNA processing > RNA modification > tRNA maturation > tRNA methylation > tRNA guanine-methyltransferase (TRM3) (1):
- AT4G17610 (tRNA/rRNA methyltransferase (SpoU) family protein)

RNA processing > RNA modification > tRNA maturation > tRNA methylation > tRNA cytidine-methyltransferase (TRM4) (2):
AT2G22400 AT4G40000
